Glycerolipid metabolism - Thermosipho melanesiensis
KEGG pathway tme00561
Organism: Thermosipho melanesiensis (Prokaryotes > Bacteria > Thermotogota > Thermosipho)
The steps and any description are KEGG's general ones. This genome's genes are matched to them by orthology.
Class: Metabolism > Lipid metabolism

Reactions:
* 1-Acyl-sn-glycerol 3-phosphate => Phosphatidate. Phosphatidate + CoA <=> 1-Acyl-sn-glycerol 3-phosphate + Acyl-CoA (R02241, EC 2.3.1.51). Catalysed by 1-acyl-sn-glycerol-3-phosphate acyltransferase: Tmel_0129.
* Glycerol => sn-Glycerol 3-phosphate. ATP + Glycerol <=> ADP + sn-Glycerol 3-phosphate (R00847, EC 2.7.1.30). Catalysed by glycerol kinase: Tmel_0617.
* Acyl phosphate + sn-Glycerol 3-phosphate => 1-Acyl-sn-glycerol 3-phosphate. Acyl phosphate + sn-Glycerol 3-phosphate <=> 1-Acyl-sn-glycerol 3-phosphate + Orthophosphate (R12241, EC 2.3.1.275). Catalysed by acyl phosphate:glycerol-3-phosphate acyltransferase: Tmel_0813.
* 1,2-Diacyl-sn-glycerol => Phosphatidate. ATP + 1,2-Diacyl-sn-glycerol <=> ADP + Phosphatidate (R02240, EC 2.7.1.107). Catalysed by diacylglycerol kinase (ATP): Tmel_1769.
* Digalactosyl-diacylglycerol => 1,2-Diacyl-3-beta-D-galactosyl-sn-glycerol. Digalactosyl-diacylglycerol + H2O <=> 1,2-Diacyl-3-beta-D-galactosyl-sn-glycerol + D-Galactose (R04470, EC 3.2.1.22). Catalysed by alpha-galactosidase: Tmel_0423.
* D-Glyceraldehyde <=> D-Glycerate. D-Glyceraldehyde + NAD+ + H2O <=> D-Glycerate + NADH + H+ (R01752, EC 1.2.1.3). Catalysed by aldehyde dehydrogenase (NAD+): Tmel_1830.
* D-Glycerate => 2-Phospho-D-glycerate. D-Glycerate + ATP <=> 2-Phospho-D-glycerate + ADP (R08572, EC 2.7.1.165). Catalysed by glycerate 2-kinase: Tmel_0085.
* Acyl-[acyl-carrier protein] => Acyl phosphate. Acyl-[acyl-carrier protein] + Orthophosphate <=> Acyl phosphate + Acyl-carrier protein (R12240, EC 2.3.1.274). Catalysed by phosphate acyltransferase: Tmel_0472.
